Path2Models BMID000000141679: Selenocompound metabolism
Organism: Rickettsia massiliae (strain Mtu5)
3 reactions and 3 genes.
The model assigns no subsystems; reactions are grouped by the KEGG pathway of their KEGG reaction, so a group may be only a fragment of its pathway. Arrows are two-way because the pipeline did not curate directions.

1. Hydrogen selenide:NADP+ oxidoreductase (MNXR15372_i), EC 1.8.1.2, 1.8.1.9
   2 H(+) + 3 H2O + 3 NADP(+) + hydrogen selenide ⇌ 5 H(+) + selenous acid + 3 NADPH  (intracellular)
   Genes: RMA_0631 or RMA_0647
   KEGG R03596

2. Selenomethionine:tRNAMet ligase (AMP-forming) (MNXR59708_i), EC 6.1.1.10
   diphosphate(3-) + AMP + Sem-tRNA(Met) ⇌ L-selenomethionine + ATP + tRNA(Met)  (intracellular)
   Genes: RMA_1081
   KEGG R04773

3. methaneselenol:NADP+ oxidoreductase (MNXR61128_i), EC 1.8.1.9
   2 H2O + 2 NADP(+) + methylselenol ⇌ 2 H(+) + Methylselenic acid + 2 NADPH  (intracellular)
   Genes: RMA_0631 or RMA_0647
   KEGG R09372